Organism: Paramagnetospirillum caucaseum. Proteins placed by automatic annotation (unreviewed entries).

Sub-pathway: malonyl-CoA from acetyl-CoA
Step 1 of 1: biotin carboxylase (EC 6.3.4.14). Genes: H261_03423 (M2ZVJ9)
  N(6)-biotinyl-L-lysyl-[protein] + hydrogencarbonate + ATP = N(6)-carboxybiotinyl-L-lysyl-[protein] + ADP + phosphate + H(+) [RHEA:13501]
Step 1 of 1: acetyl-CoA carboxytransferase (EC 2.1.3.15). Genes: accA (H261_22123, M2Y3Q7), accD (H261_04550, M3AED6)
  N(6)-carboxybiotinyl-L-lysyl-[protein] + acetyl-CoA = N(6)-biotinyl-L-lysyl-[protein] + malonyl-CoA [RHEA:54728]

Not placed at a step:
Member: propionyl-CoA carboxylase (EC 6.4.1.3). Genes: H261_08683 (M2Z7T6)
  propanoyl-CoA + hydrogencarbonate + ATP = (S)-methylmalonyl-CoA + ADP + phosphate + H(+) [RHEA:23720]

Pathway: malonyl-CoA biosynthesis (lipid metabolism) in Paramagnetospirillum caucaseum.
